One subsystem of EMBL GEMs Defluviitoga tunisiensis, a genome-scale metabolic model of Defluviitoga tunisiensis: 4 reactions and 3 genes.
The model file names no subsystems; reactions are grouped by the subsystem or pathway that their identifiers have in BiGG, VMH, KEGG or MetaCyc, so a group may be only a fragment of its pathway.

- Alpha-D-Galactose 1-phosphate + H+ + UTP <=> Diphosphate + UDPgalactose in the cytosol. Galactose 1 phosphate uridylyltransferase (EC 2.7.7.64), encoded by WP_045087537.1 or WP_045087846.1.
- H2O + Raffinose => D-Galactose + Sucrose in the cytosol. Raffinose galactohydrolase (EC 3.2.1.22), encoded by WP_052670193.1.
- H2O + Tryptophanyl-beta-D-glucuronide => D-Glucuronate + H+ + L-Tryptophan in the cytosol. Beta-glucuronidase (tryptophanyl), no gene assigned.
- L-Tryptophan + UDP-D-glucuronate <=> UDP + Tryptophanyl-beta-D-glucuronide in the cytosol. Glucuronosyltransferase (tryptophanyl), no gene assigned.

Genes: WP_045087537.1, WP_045087846.1, WP_052670193.1

Subsystem: Galactose metabolism